L-asparagine biosynthesis in Chaetorhynchus papuensis

Class: Amino-acid biosynthesis. Proteins placed by automatic annotation (unreviewed entries).

Sub-pathway: L-asparagine from L-aspartate (L-Gln route)
Step 1 of 1: asparagine synthase (glutamine-hydrolyzing) (EC 6.3.5.4). Genes: Asns (CHAPAP_R03526, A0A7K8ICV5)
  L-aspartate + L-glutamine + ATP + H2O = L-asparagine + L-glutamate + AMP + diphosphate + H(+) [RHEA:12228]
